16S rRNA modification in Phototrophicus methaneseepsis ZRK33

Genome GCF_015500095.1 (Chloroflexota); 9 of 16 orthologous groups present.

- RsmA, 16S rRNA A1518 and A1519 N6-dimethyltransferase RsmA/KsgA/DIM1 (COG0030; EC 2.1.1.182): G4Y79_RS24200 (WP_195170817.1, 278 aa)
- RsmC, 16S rRNA G1207 or 23S rRNA G1835 methylase RsmC/RlmG (COG2813; EC 2.1.1.172;EC 2.1.1.174): G4Y79_RS17810 (WP_195169603.1, 355 aa)
- RsmD, 16S rRNA G966 N2-methylase RsmD (COG0742; EC 2.1.1.171): G4Y79_RS13450 (WP_195168792.1, 188 aa)
- RsmG, 16S rRNA G527 N7-methylase RsmG (COG0357; EC 2.1.1.170): G4Y79_RS21700 (WP_195170336.1, 237 aa)
- RmsH, 16S rRNA C1402 N4-methylase RsmH (COG0275; EC 2.1.1.199): G4Y79_RS19925 (WP_195170003.1, 305 aa)
- RsmI, 16S rRNA C1402 (ribose-2'-O) methylase RsmI (COG0313; EC 2.1.1.198): G4Y79_RS08030 (WP_195172373.1, 272 aa)
- RimM, 16S rRNA maturation factor RimM (COG0806): G4Y79_RS14170 (WP_195168928.1, 178 aa)
- RsuA, 16S rRNA U516 or 23S rRNA U2605 pseudouridylate synthase RsuA (COG1187; EC 5.4.99.19): G4Y79_RS13240 (WP_195168752.1, 296 aa), G4Y79_RS18195 (WP_195173309.1, 193 aa)
- YbeY, 16S rRNA maturation RNase YbeY (COG0319): G4Y79_RS11030 (WP_195172936.1, 167 aa)
Not found in this genome: RsmB (COG0144), RsmE (COG1385), IMP4 (COG2136), Nop10 (COG2260), Tsr3 (COG2042), GAR1 (COG3277), RlmE (COG0293)
